mannitol biosynthesis

Organism: Arabidopsis thaliana Ler
Source: LerCyc enzyme list, placed on PMN pathways by enzyme name (computationally predicted pathway/genome database)

Reaction steps:
1. β-D-fructofuranose 6-phosphate <=> D-mannopyranose 6-phosphate (EC 5.3.1.8; MANNPISOM-RXN)
   enzyme: mannose-6-phosphate isomerase, encoded by GENE-AXX17_AT1G60930, GENE-AXX17_AT3G01810
2. D-mannopyranose 6-phosphate + NADPH + H+ => NADP+ + D-mannitol 1-phosphate (EC 1.1.1.224; MANNOSE-6-PHOSPHATE-6-REDUCTASE-RXN)
   enzyme: mannose 6-phosphate reductase, encoded by GENE-AXX17_AT2G16730, GENE-AXX17_AT2G16740
3. H2O + D-mannitol 1-phosphate => phosphate + D-mannitol (EC 3.1.3.22; MANNITOL-1-PHOSPHATASE-RXN)
   no enzyme is linked to this step in the database

Genes (4): GENE-AXX17_AT1G60930, GENE-AXX17_AT3G01810, GENE-AXX17_AT2G16730, GENE-AXX17_AT2G16740

Identifier: PWY-3881
Pathway class: Alditol Biosynthesis
Evidence in the reference record: computational

Summary (from the reference record of this pathway):
Mannitol, a six carbon polyol, is the most widely distributed sugar alcohol in nature and has been reported in more than 100 species of vascular plants. Mannitol is known as a 'compatible solute' because its accumulation does not interfere with normal metabolism. High compatible solute concentrations prevent loss of water or balance salt accumulation; however protection may also occur at concentrations too low for significant osmotic effects. It has been suggested that sugar alcohols, because of their water-like hydroxyl groups, may mimic the structure of water and maintain an artificial sphere of hydration around macromolecules. They have also been postulated as scavengers of activated oxygen species preventing peroxidation of lipids and resulting cell damage. In plants, mannitol comprises a significant portion of the soluble carbohydrates in many species. Mannitol synthesis occurs simultaneously with either sucrose synthesis or with raffinose saccharide synthesis. To date no plants have been found that only produce mannitol. Mannitol is a major photosynthetic product and form of transportable carbohydrate comprising 10 to 60% of the soluble carbohydrates. Additionally, mannitol-producing plants exhibit a high degree of salt tolerance. In higher plants, mannitol biosynthesis occurs via the isomerization of fructose-6-phosphate to mannose-6-phosphate which is in turn converted to mannitol-1-phosphate by the NADPH-dependent mannose-6-phosphate reductase, M6PR. The final step of conversion of mannitol-1-phosphate to mannitol is irreversible. Interestingly, transgenic Arabidopsis plants overexpressing Apium graveolens M6PR were shown to produce mannitol but also a mannitol-derivative: 1-O-β-D-glucopyranosyl-D-mannitol (GPM), one of two constituents of the industrial sweetener isomalt. Incidentally, these transgenic plants were also shown to have increased salt-tolerance without any observed phenotypical defects.
